Purine metabolism in Paraburkholderia fungorum
Subsystem of Paraburkholderia_fungorum_MAG_03_testmultiplegenomes (TheMEMOLab/SalmonMicrobialGenomeAtlas_SMGA), a genome-scale metabolic model of Paraburkholderia fungorum. It holds 67 reactions and 57 genes.
The model file names no subsystems; reactions are grouped by the subsystem or pathway that their identifiers have in BiGG, VMH, KEGG or MetaCyc, so a group may be only a fragment of its pathway.

- ATP => H+ + Diphosphate + CAMP in the cytosol. ATP diphosphate lyase cyclizing 3 5 cyclic AMP forming (EC 4.6.1.1), encoded by Paraburkholderia_fungorum_MAG_03__testmultiplegenomes.RAST.CDS.4269 or Paraburkholderia_fungorum_MAG_03__testmultiplegenomes.RAST.CDS.3385 or Paraburkholderia_fungorum_MAG_03__testmultiplegenomes.RAST.CDS.3456 or Paraburkholderia_fungorum_MAG_03__testmultiplegenomes.RAST.CDS.3819.
- H2O + CAMP <=> H+ + AMP in the cytosol. adenosine 3 5 phosphate 5 nucleotidohydrolase (EC 3.1.4.17, 3.1.4.53), encoded by Paraburkholderia_fungorum_MAG_03__testmultiplegenomes.RAST.CDS.1955.
- H2O + P1,P4-Bis(5'-adenosyl) tetraphosphate => 2 ADP in the cytosol. P1 P4 bis5 adenosyl tetraphosphate nucleotidebisphosphohydrolase (EC 3.6.1.41), encoded by Paraburkholderia_fungorum_MAG_03__testmultiplegenomes.RAST.CDS.5680.
- ATP + H+ + AMP <=> 2 ADP in the cytosol. ATP AMP phosphotransferase (EC 2.7.4.3), encoded by Paraburkholderia_fungorum_MAG_03__testmultiplegenomes.RAST.CDS.6192.
- H2O + AMP <=> Adenine + Alpha-D-Ribose 5-phosphate in the cytosol. AMP phosphoribohydrolase (EC 3.2.2.4), encoded by Paraburkholderia_fungorum_MAG_03__testmultiplegenomes.RAST.CDS.6490.
- Adenine + 5-Phospho-alpha-D-ribose 1-diphosphate => H+ + Diphosphate + AMP in the cytosol. AMP diphosphate phospho D ribosyltransferase (EC 2.4.2.7, 2.4.2.8), encoded by Paraburkholderia_fungorum_MAG_03__testmultiplegenomes.RAST.CDS.4905.
- H2O + AMP => Phosphate + Adenosine in the cytosol. Adenosine 5 monophosphate phosphohydrolase (EC 3.1.3.5), encoded by Paraburkholderia_fungorum_MAG_03__testmultiplegenomes.RAST.CDS.971.
- H2O + H+ + Adenosine => Ammonium + Inosine in the cytosol. Adenosine aminohydrolase (EC 3.5.4.4), encoded by Paraburkholderia_fungorum_MAG_03__testmultiplegenomes.RAST.CDS.5997 or Paraburkholderia_fungorum_MAG_03__testmultiplegenomes.RAST.CDS.3655.
- H2O + Inosine <=> D-Ribose + Hypoxanthine in the cytosol. Inosine ribohydrolase (EC 3.2.2.1, 3.2.2.2, 3.2.2.8), encoded by Paraburkholderia_fungorum_MAG_03__testmultiplegenomes.RAST.CDS.2672 or Paraburkholderia_fungorum_MAG_03__testmultiplegenomes.RAST.CDS.2269 or Paraburkholderia_fungorum_MAG_03__testmultiplegenomes.RAST.CDS.4817 or Paraburkholderia_fungorum_MAG_03__testmultiplegenomes.RAST.CDS.6000.
- 5-Phospho-alpha-D-ribose 1-diphosphate + Hypoxanthine => H+ + Diphosphate + IMP in the cytosol. IMP diphosphate phospho D ribosyltransferase (EC 2.4.2.8), encoded by Paraburkholderia_fungorum_MAG_03__testmultiplegenomes.RAST.CDS.332.
- H2O + IMP => Phosphate + Inosine in the cytosol. Inosine 5 monophosphate phosphohydrolase (EC 3.1.3.5, 3.1.3.99), encoded by Paraburkholderia_fungorum_MAG_03__testmultiplegenomes.RAST.CDS.971 or Paraburkholderia_fungorum_MAG_03__testmultiplegenomes.RAST.CDS.3200.
- H2O + IMP <=> 5-Formamido-1-(5-phospho-D-ribosyl)imidazole-4-carboxamide in the cytosol. IMP 1 2 hydrolase decyclizing (EC 2.1.2.3, 3.5.4.10), encoded by Paraburkholderia_fungorum_MAG_03__testmultiplegenomes.RAST.CDS.4697.
- 10-Formyltetrahydrofolate + 5-Amino-1-(5-Phospho-D-ribosyl)imidazole-4-carboxamide <=> 5,6,7,8-Tetrahydrofolate + 5-Formamido-1-(5-phospho-D-ribosyl)imidazole-4-carboxamide in the cytosol. 10 Formyltetrahydrofolate 5 phosphoribosyl 5 amino 4 imidazolecarboxamide formyltransferase (EC 2.1.2.3), encoded by Paraburkholderia_fungorum_MAG_03__testmultiplegenomes.RAST.CDS.4697.
- 10-Formyltetrahydrofolate + N1-(5-Phospho-D-ribosyl)glycinamide <=> H+ + 5,6,7,8-Tetrahydrofolate + N2-Formyl-N1-(5-phospho-D-ribosyl)glycinamide in the cytosol. 10 Formyltetrahydrofolate 5 phosphoribosylglycinamide formyltransferase (EC 2.1.2.2), encoded by Paraburkholderia_fungorum_MAG_03__testmultiplegenomes.RAST.CDS.6243.
- ATP + H2O + L-Glutamine + N2-Formyl-N1-(5-phospho-D-ribosyl)glycinamide => H+ + ADP + Phosphate + L-Glutamate + 2-(Formamido)-N1-(5-phospho-D-ribosyl)acetamidine in the cytosol. 5 Phosphoribosylformylglycinamide L glutamine amido ligase ADP forming (EC 6.3.5.3), encoded by Paraburkholderia_fungorum_MAG_03__testmultiplegenomes.RAST.CDS.1533.
- ATP + 2-(Formamido)-N1-(5-phospho-D-ribosyl)acetamidine => H+ + ADP + Phosphate + 5-amino-1-(5-phospho-D-ribosyl)imidazole in the cytosol. 2 Formamido N1 5 phosphoribosylacetamidine cyclo ligase ADP forming (EC 6.3.3.1), encoded by Paraburkholderia_fungorum_MAG_03__testmultiplegenomes.RAST.CDS.775.
- ATP + Bicarbonate + 5-amino-1-(5-phospho-D-ribosyl)imidazole => H+ + ADP + Phosphate + 5-phosphoribosyl-5-carboxyaminoimidazole in the cytosol. 5 amino 1 5 phospho D ribosylimidazole carbon dioxide ligase ADP forming (EC 6.3.4.18), encoded by Paraburkholderia_fungorum_MAG_03__testmultiplegenomes.RAST.CDS.4617.
- 5-phosphoribosyl-5-carboxyaminoimidazole <=> 5-amino-1-(5-phospho-D-ribosyl)imidazole-4-carboxylate in the cytosol. 5 carboxyamino 1 5 phospho D ribosylimidazole carboxymutase (EC 5.4.99.18), encoded by Paraburkholderia_fungorum_MAG_03__testmultiplegenomes.RAST.CDS.4618.
- ATP + L-Aspartate + 5-amino-1-(5-phospho-D-ribosyl)imidazole-4-carboxylate => H+ + ADP + Phosphate + (S)-2-[5-Amino-1-(5-phospho-D-ribosyl)imidazole-4-carboxamido]succinate in the cytosol. 1 5 Phosphoribosyl 5 amino 4 carboxyimidazole L aspartate ligase ADP forming (EC 6.3.2.6), encoded by Paraburkholderia_fungorum_MAG_03__testmultiplegenomes.RAST.CDS.4619.
- (S)-2-[5-Amino-1-(5-phospho-D-ribosyl)imidazole-4-carboxamido]succinate <=> H+ + Fumarate + 5-Amino-1-(5-Phospho-D-ribosyl)imidazole-4-carboxamide in the cytosol. 1 5 Phosphoribosyl 5 amino 4 N succinocarboxamide imidazole AMP lyase (EC 4.3.2.2), encoded by Paraburkholderia_fungorum_MAG_03__testmultiplegenomes.RAST.CDS.5530 or Paraburkholderia_fungorum_MAG_03__testmultiplegenomes.RAST.CDS.4728.
- H+ + Diphosphate + 5-Amino-1-(5-Phospho-D-ribosyl)imidazole-4-carboxamide <=> 5-Phospho-alpha-D-ribose 1-diphosphate + 5a4icamide in the cytosol. 1 5 Phosphoribosyl 5 amino 4 imidazolecarboxamide pyrophosphate phosphoribosyltransferase (EC 2.4.2.7), encoded by Paraburkholderia_fungorum_MAG_03__testmultiplegenomes.RAST.CDS.4905.
- H2O + L-Glutamine + 5-Phospho-alpha-D-ribose 1-diphosphate => H+ + Diphosphate + L-Glutamate + 5-Phospho-beta-D-ribosylamine in the cytosol. 5 phosphoribosylamine diphosphate phospho alpha D ribosyltransferase glutamate amidating (EC 2.4.2.14), encoded by Paraburkholderia_fungorum_MAG_03__testmultiplegenomes.RAST.CDS.6448.
- ATP + Glycine + 5-Phospho-beta-D-ribosylamine => H+ + ADP + Phosphate + N1-(5-Phospho-D-ribosyl)glycinamide in the cytosol. 5 Phospho D ribosylamine glycine ligase ADP forming (EC 6.3.4.13), encoded by Paraburkholderia_fungorum_MAG_03__testmultiplegenomes.RAST.CDS.86.
- 5-Phospho-alpha-D-ribose 1-diphosphate + Guanine => H+ + Diphosphate + GMP in the cytosol. GMP diphosphate 5 phospho alpha D ribosyltransferase (EC 2.4.2.22, 2.4.2.7, 2.4.2.8), encoded by Paraburkholderia_fungorum_MAG_03__testmultiplegenomes.RAST.CDS.332 or Paraburkholderia_fungorum_MAG_03__testmultiplegenomes.RAST.CDS.1726.
- ATP + H+ + GMP <=> ADP + GDP in the cytosol. ATP GMP phosphotransferase (EC 2.7.4.8), encoded by Paraburkholderia_fungorum_MAG_03__testmultiplegenomes.RAST.CDS.3612.
- H2O + GMP => Phosphate + Guanosine in the cytosol. Guanosine 5 monophosphate phosphohydrolase (EC 3.1.3.5), encoded by Paraburkholderia_fungorum_MAG_03__testmultiplegenomes.RAST.CDS.971 or Paraburkholderia_fungorum_MAG_03__testmultiplegenomes.RAST.CDS.3200.
- H2O + Guanosine <=> D-Ribose + Guanine in the cytosol. Guanosine ribohydrolase (EC 3.2.2.1, 3.2.2.8), encoded by Paraburkholderia_fungorum_MAG_03__testmultiplegenomes.RAST.CDS.6000 or Paraburkholderia_fungorum_MAG_03__testmultiplegenomes.RAST.CDS.2672 or Paraburkholderia_fungorum_MAG_03__testmultiplegenomes.RAST.CDS.4817 or Paraburkholderia_fungorum_MAG_03__testmultiplegenomes.RAST.CDS.2269.
- H2O + H+ + Guanine => Ammonium + Xanthine in the cytosol. Guanine aminohydrolase (EC 3.5.4.3), encoded by Paraburkholderia_fungorum_MAG_03__testmultiplegenomes.RAST.CDS.3654.
- H2O + NAD+ + Hypoxanthine <=> H+ + NADH + Xanthine in the cytosol. hypoxanthine NAD plus oxidoreductase (EC 1.17.1.4), encoded by (Paraburkholderia_fungorum_MAG_03__testmultiplegenomes.RAST.CDS.6609 or Paraburkholderia_fungorum_MAG_03__testmultiplegenomes.RAST.CDS.3657) or Paraburkholderia_fungorum_MAG_03__testmultiplegenomes.RAST.CDS.1080 or (Paraburkholderia_fungorum_MAG_03__testmultiplegenomes.RAST.CDS.3658 or Paraburkholderia_fungorum_MAG_03__testmultiplegenomes.RAST.CDS.6608) or (Paraburkholderia_fungorum_MAG_03__testmultiplegenomes.RAST.CDS.6608 or Paraburkholderia_fungorum_MAG_03__testmultiplegenomes.RAST.CDS.3658).
- H2O + NAD+ + Xanthine => H+ + NADH + Urate in the cytosol. xanthine NAD plus oxidoreductase (EC 1.1.1.204, 1.17.1.4), encoded by Paraburkholderia_fungorum_MAG_03__testmultiplegenomes.RAST.CDS.1080 or ((Paraburkholderia_fungorum_MAG_03__testmultiplegenomes.RAST.CDS.6608 or Paraburkholderia_fungorum_MAG_03__testmultiplegenomes.RAST.CDS.3658) and (Paraburkholderia_fungorum_MAG_03__testmultiplegenomes.RAST.CDS.6608 or Paraburkholderia_fungorum_MAG_03__testmultiplegenomes.RAST.CDS.3658) and (Paraburkholderia_fungorum_MAG_03__testmultiplegenomes.RAST.CDS.3657 or Paraburkholderia_fungorum_MAG_03__testmultiplegenomes.RAST.CDS.6609)).
- 5-Phospho-alpha-D-ribose 1-diphosphate + Xanthine => H+ + Diphosphate + Xanthosine 5'-phosphate in the cytosol. XMP pyrophosphate phosphoribosyltransferase (EC 2.4.2.22, 2.4.2.8), encoded by Paraburkholderia_fungorum_MAG_03__testmultiplegenomes.RAST.CDS.1726.
- ATP + H2O + L-Glutamine + Xanthosine 5'-phosphate => 3 H+ + Diphosphate + L-Glutamate + AMP + GMP in the cytosol. Xanthosine 5 phosphate L glutamine amido ligase AMP forming (EC 6.3.5.2), encoded by unknown gene.
- H2O + Xanthosine 5'-phosphate => Phosphate + Xanthosine in the cytosol. Xanthosine 5 phosphate phosphohydrolase (EC 3.1.3.5), encoded by Paraburkholderia_fungorum_MAG_03__testmultiplegenomes.RAST.CDS.971 or Paraburkholderia_fungorum_MAG_03__testmultiplegenomes.RAST.CDS.3200.
- H2O + Xanthosine <=> D-Ribose + Xanthine in the cytosol. Xanthosine ribohydrolase (EC 3.2.2.1, 3.2.2.8), encoded by Paraburkholderia_fungorum_MAG_03__testmultiplegenomes.RAST.CDS.6000 or Paraburkholderia_fungorum_MAG_03__testmultiplegenomes.RAST.CDS.4817 or Paraburkholderia_fungorum_MAG_03__testmultiplegenomes.RAST.CDS.2269 or Paraburkholderia_fungorum_MAG_03__testmultiplegenomes.RAST.CDS.2672.
- N6-(1,2-Dicarboxyethyl)-AMP <=> AMP + Fumarate in the cytosol. N6 1 2 dicarboxyethylAMP AMP lyase fumarate forming (EC 4.3.2.2), encoded by (Paraburkholderia_fungorum_MAG_03__testmultiplegenomes.RAST.CDS.5530 or Paraburkholderia_fungorum_MAG_03__testmultiplegenomes.RAST.CDS.4728) or Paraburkholderia_fungorum_MAG_03__testmultiplegenomes.RAST.CDS.4728.
- GTP + L-Aspartate + IMP => 2 H+ + Phosphate + GDP + N6-(1,2-Dicarboxyethyl)-AMP in the cytosol. IMP L aspartate ligase GDP forming (EC 6.3.4.4), encoded by Paraburkholderia_fungorum_MAG_03__testmultiplegenomes.RAST.CDS.1727.
- ATP + GDP <=> ADP + GTP in the cytosol. ATP GDP phosphotransferase (EC 2.7.4.6), encoded by Paraburkholderia_fungorum_MAG_03__testmultiplegenomes.RAST.CDS.1743.
- H2O + GTP => H+ + Phosphate + GDP in the cytosol. GTP phosphohydrolase (EC 3.6.1.15, 3.6.1.5, 3.6.5.1), encoded by Paraburkholderia_fungorum_MAG_03__testmultiplegenomes.RAST.CDS.3074.
- H2O + Guanosine 3',5'-bis(diphosphate) => Diphosphate + GDP in the cytosol. guanosine 3 5 bisdiphosphate 3 diphosphohydrolase (EC 3.1.7.2), encoded by Paraburkholderia_fungorum_MAG_03__testmultiplegenomes.RAST.CDS.3614.
- ATP + GTP => 2 H+ + AMP + Guanosine 3'-diphosphate 5'-triphosphate in the cytosol. ATP GTP 3 diphosphotransferase (EC 2.7.6.5), encoded by Paraburkholderia_fungorum_MAG_03__testmultiplegenomes.RAST.CDS.1341 or Paraburkholderia_fungorum_MAG_03__testmultiplegenomes.RAST.CDS.3614.
- Pyruvate + GTP => H+ + Phosphoenolpyruvate + GDP in the cytosol. GTP pyruvate 2 O phosphotransferase (EC 2.7.1.40), encoded by Paraburkholderia_fungorum_MAG_03__testmultiplegenomes.RAST.CDS.4621.
- Pyruvate + DATP <=> H+ + Phosphoenolpyruvate + DADP in the cytosol. dATP pyruvate 2 O phosphotransferase (EC 2.7.1.40), encoded by Paraburkholderia_fungorum_MAG_03__testmultiplegenomes.RAST.CDS.4621.
- ATP + DADP <=> ADP + DATP in the cytosol. ATP dADP phosphotransferase (EC 2.7.4.6), encoded by Paraburkholderia_fungorum_MAG_03__testmultiplegenomes.RAST.CDS.1743.
- ATP + H+ + DAMP <=> ADP + DADP in the cytosol. ATP dAMP phosphotransferase (EC 2.7.4.11, 2.7.4.3), encoded by Paraburkholderia_fungorum_MAG_03__testmultiplegenomes.RAST.CDS.6192.
- Pyruvate + DGTP <=> H+ + Phosphoenolpyruvate + DGDP in the cytosol. dGTP pyruvate 2 O phosphotransferase (EC 2.7.1.40), encoded by Paraburkholderia_fungorum_MAG_03__testmultiplegenomes.RAST.CDS.4621.
- ATP + DGDP <=> ADP + DGTP in the cytosol. ATP dGDP phosphotransferase (EC 2.7.4.6), encoded by Paraburkholderia_fungorum_MAG_03__testmultiplegenomes.RAST.CDS.1743.
- ATP + H+ + DGMP <=> ADP + DGDP in the cytosol. ATP dGMP phosphotransferase (EC 2.7.4.12, 2.7.4.8), encoded by Paraburkholderia_fungorum_MAG_03__testmultiplegenomes.RAST.CDS.3612.
- ATP + Sulfate <=> Diphosphate + Adenosine 5'-phosphosulfate in the cytosol. ATP sulfate adenylyltransferase (EC 2.7.7.4), encoded by Paraburkholderia_fungorum_MAG_03__testmultiplegenomes.RAST.CDS.5715 or Paraburkholderia_fungorum_MAG_03__testmultiplegenomes.RAST.CDS.5714.
- ATP + Adenosine 5'-phosphosulfate => H+ + ADP + 3'-Phosphoadenylyl sulfate in the cytosol. ATP adenylylsulfate 3 phosphotransferase (EC 2.7.1.25), encoded by Paraburkholderia_fungorum_MAG_03__testmultiplegenomes.RAST.CDS.5751 or Paraburkholderia_fungorum_MAG_03__testmultiplegenomes.RAST.CDS.5669.
- ATP + IDP <=> ADP + ITP in the cytosol. ATP IDP phosphotransferase (EC 2.7.4.6), encoded by Paraburkholderia_fungorum_MAG_03__testmultiplegenomes.RAST.CDS.1743.
- H2O + ITP => 2 H+ + Diphosphate + IMP in the cytosol. Inosine 5 triphosphate pyrophosphohydrolase (EC 3.6.1.-, 3.6.1.19, 3.6.1.8), encoded by Paraburkholderia_fungorum_MAG_03__testmultiplegenomes.RAST.CDS.3609.
- H2O + ADPribose => 2 H+ + AMP + Alpha-D-Ribose 5-phosphate in the cytosol. ADP ribose ribophosphohydrolase (EC 3.6.1.-, 3.6.1.13, 3.6.1.21), encoded by Paraburkholderia_fungorum_MAG_03__testmultiplegenomes.RAST.CDS.2033.
- H2O + Allantoate <=> (-)-Ureidoglycolate + Urea in the cytosol. Allantoate amidinohydrolase (EC 3.5.3.4), encoded by Paraburkholderia_fungorum_MAG_03__testmultiplegenomes.RAST.CDS.4749.
- (-)-Ureidoglycolate <=> Glyoxylate + Urea in the cytosol. S ureidoglycolate urea lyase glyoxylate forming (EC 4.3.2.3), encoded by Paraburkholderia_fungorum_MAG_03__testmultiplegenomes.RAST.CDS.4796 or Paraburkholderia_fungorum_MAG_03__testmultiplegenomes.RAST.CDS.4748.
- H2O + XTP => 2 H+ + Diphosphate + Xanthosine 5'-phosphate in the cytosol. XTP pyrophosphohydrolase (EC 3.6.1.-, 3.6.1.19, 3.6.1.66), encoded by Paraburkholderia_fungorum_MAG_03__testmultiplegenomes.RAST.CDS.3609.
- ATP + DIDP; 2'-deoxyinosine-5'-diphosphate(3-) <=> ADP + DITP(4-) in the cytosol. ATP dIDP phosphotransferase (EC 2.7.4.6), encoded by Paraburkholderia_fungorum_MAG_03__testmultiplegenomes.RAST.CDS.1743.
- H2O + DITP(4-) => 2 H+ + Diphosphate + DIMP C10H12N4O7P in the cytosol. 2 Deoxyinosine 5 triphosphate pyrophosphohydrolase (EC 3.6.1.-, 3.6.1.19), encoded by Paraburkholderia_fungorum_MAG_03__testmultiplegenomes.RAST.CDS.3609.
- H2O + 2',3'-Cyclic AMP => H+ + 3 AMP in the cytosol. 2 3 Cyclic AMP 3 nucleotidohydrolase (EC 3.1.4.16), encoded by Paraburkholderia_fungorum_MAG_03__testmultiplegenomes.RAST.CDS.2290.
- H2O + 2',3'-Cyclic GMP => H+ + Guanosine 3 phosphate in the cytosol. 2 3 Cyclic GMP 3 nucleotidohydrolase (EC 3.1.4.16), encoded by Paraburkholderia_fungorum_MAG_03__testmultiplegenomes.RAST.CDS.2290.
- 5hxudidzcba => CO2 + alltn_R in the cytosol. R06605, encoded by unknown gene.
- ADP + Reduced thioredoxin => H2O + DADP + Oxidized thioredoxin in the cytosol. 2 Deoxyadenosine 5 diphosphate oxidized thioredoxin 2 oxidoreductase (EC 1.17.4.1), encoded by Paraburkholderia_fungorum_MAG_03__testmultiplegenomes.RAST.CDS.339 or Paraburkholderia_fungorum_MAG_03__testmultiplegenomes.RAST.CDS.337.
- GDP + Reduced thioredoxin => H2O + DGDP + Oxidized thioredoxin in the cytosol. 2 Deoxyguanosine 5 diphosphate oxidized thioredoxin 2 oxidoreductase (EC 1.17.4.1), encoded by Paraburkholderia_fungorum_MAG_03__testmultiplegenomes.RAST.CDS.981 or Paraburkholderia_fungorum_MAG_03__testmultiplegenomes.RAST.CDS.339 or Paraburkholderia_fungorum_MAG_03__testmultiplegenomes.RAST.CDS.337.
- ATP + Deoxyguanosine => H+ + ADP + DGMP in the cytosol. ATP deoxyguanosine 5 phosphotransferase (EC 2.7.1.113), encoded by Paraburkholderia_fungorum_MAG_03__testmultiplegenomes.RAST.CDS.781 and Paraburkholderia_fungorum_MAG_03__testmultiplegenomes.RAST.CDS.781.
- H2O + DGMP => Phosphate + Deoxyguanosine in the cytosol. 2 Deoxyguanosine 5 monophosphate phosphohydrolase (EC 3.1.3.5), encoded by Paraburkholderia_fungorum_MAG_03__testmultiplegenomes.RAST.CDS.3200 or Paraburkholderia_fungorum_MAG_03__testmultiplegenomes.RAST.CDS.971.
- H2O + DAMP => Phosphate + Deoxyadenosine in the cytosol. 2 Deoxyadenosine 5 monophosphate phosphohydrolase (EC 3.1.3.5), encoded by Paraburkholderia_fungorum_MAG_03__testmultiplegenomes.RAST.CDS.971 or Paraburkholderia_fungorum_MAG_03__testmultiplegenomes.RAST.CDS.3200.
- ATP + Deoxyadenosine => H+ + ADP + DAMP in the cytosol. ATP deoxyadenosine 5 phosphotransferase (EC 2.7.1.76), encoded by Paraburkholderia_fungorum_MAG_03__testmultiplegenomes.RAST.CDS.781 and Paraburkholderia_fungorum_MAG_03__testmultiplegenomes.RAST.CDS.781.
- H2O + H+ + Deoxyadenosine => Ammonium + Deoxyinosine in the cytosol. Deoxyadenosine aminohydrolase (EC 3.5.4.4), encoded by Paraburkholderia_fungorum_MAG_03__testmultiplegenomes.RAST.CDS.5997 or Paraburkholderia_fungorum_MAG_03__testmultiplegenomes.RAST.CDS.3655.